# One carbon pool by folate - Borreliella kurtenbachii
KEGG pathway bku00670
Organism: Borreliella kurtenbachii (Prokaryotes > Bacteria > Spirochaetota > Borreliella)
Projected from a reference pathway through KEGG orthologs, so not all of it need apply to this organism.
Only part of this genome's gene assignments is listed here.
Class: Metabolism > Metabolism of cofactors and vitamins

Reactions
* Tetrahydrofolate <=> 5,10-Methylenetetrahydrofolate. 5,10-Methylenetetrahydrofolate + Glycine + H2O <=> Tetrahydrofolate + L-Serine (R00945, EC 2.1.2.1). Catalysed by glycine hydroxymethyltransferase: glyA (QIA22_03565).
* L-Methionine => S-Adenosyl-L-methionine. Orthophosphate + Diphosphate + S-Adenosyl-L-methionine <=> ATP + L-Methionine + H2O (R00177, EC 2.5.1.6). Catalysed by S-adenosylmethionine synthetase: metK (QIA22_02415).
* 5,10-Methylenetetrahydrofolate <=> Tetrahydrofolate. 5,10-Methylenetetrahydrofolate + dUMP + NADPH + H+ <=> Tetrahydrofolate + dTMP + NADP+ (R06613, EC 2.1.1.148). Catalysed by thymidylate synthase (FAD): thyX (QIA22_00570).
